Pantothenate and CoA biosynthesis - Nautilia sp. PV-1
KEGG pathway nap00770
Organism: Nautilia sp. PV-1 (Prokaryotes > Bacteria > Campylobacterota > Nautilia)
Genes are placed on KEGG's reference pathway by orthology. The organism may not use every step.
Class: Metabolism > Metabolism of cofactors and vitamins

Pantothenate biosynthesis, valine/L-aspartate => pantothenate (module M00119, complete in this genome)
1. L-Valine <=> 3-Methyl-2-oxobutanoic acid. L-Valine + 2-Oxoglutarate <=> 3-Methyl-2-oxobutanoic acid + L-Glutamate (R01214, EC 2.6.1.42). Catalysed by branched-chain amino acid aminotransferase: C3L23_08095.
2. 3-Methyl-2-oxobutanoic acid => 2-Dehydropantoate. 5,10-Methylenetetrahydrofolate + 3-Methyl-2-oxobutanoic acid + H2O <=> Tetrahydrofolate + 2-Dehydropantoate (R01226, EC 2.1.2.11). Catalysed by 3-methyl-2-oxobutanoate hydroxymethyltransferase: panB (C3L23_03555).
3. 2-Dehydropantoate <=> (R)-Pantoate. (R)-Pantoate + NADP+ <=> 2-Dehydropantoate + NADPH + H+ (R02472, EC 1.1.1.169). Catalysed by 2-dehydropantoate 2-reductase: C3L23_05930.
4. New starting compound: L-Aspartate => beta-Alanine. L-Aspartate <=> beta-Alanine + CO2 (R00489, EC 4.1.1.11). Catalysed by aspartate 1-decarboxylase: C3L23_08720.
5. (R)-Pantoate + beta-Alanine => Pantothenate. ATP + (R)-Pantoate + beta-Alanine <=> AMP + Diphosphate + Pantothenate (R02473, EC 6.3.2.1). Catalysed by pantoate--beta-alanine ligase: C3L23_07240.

Coenzyme A biosynthesis, pantothenate => CoA (module M00120, complete in this genome)
1. Pantothenate => D-4'-Phosphopantothenate. ATP + Pantothenate <=> ADP + D-4'-Phosphopantothenate (R03018, EC 2.7.1.33). Catalysed by type III pantothenate kinase: C3L23_03220.
2. D-4'-Phosphopantothenate => (R)-4'-Phosphopantothenoyl-L-cysteine. CTP + D-4'-Phosphopantothenate + L-Cysteine <=> CMP + Diphosphate + (R)-4'-Phosphopantothenoyl-L-cysteine (R04231, EC 6.3.2.5). Catalysed by phosphopantothenoylcysteine decarboxylase / phosphopantothenate---cysteine ligase: coaBC (C3L23_05960).
3. (R)-4'-Phosphopantothenoyl-L-cysteine => Pantetheine 4'-phosphate. (R)-4'-Phosphopantothenoyl-L-cysteine <=> Pantetheine 4'-phosphate + CO2 (R03269, EC 4.1.1.36). Catalysed by phosphopantothenoylcysteine decarboxylase / phosphopantothenate---cysteine ligase: coaBC.
4. Pantetheine 4'-phosphate <=> Dephospho-CoA. ATP + Pantetheine 4'-phosphate <=> Diphosphate + Dephospho-CoA (R03035, EC 2.7.7.3). Catalysed by pantetheine-phosphate adenylyltransferase: C3L23_04275.
5. Dephospho-CoA => CoA. ATP + Dephospho-CoA <=> ADP + CoA (R00130, EC 2.7.1.24). Catalysed by dephospho-CoA kinase: C3L23_00175.

Further reactions
- CoA + Apo-[acyl-carrier protein] => Acyl-carrier protein + Adenosine 3',5'-bisphosphate. CoA + Apo-[acyl-carrier protein] <=> Adenosine 3',5'-bisphosphate + Acyl-carrier protein (R01625, EC 2.7.8.7). Catalysed by holo-[acyl-carrier protein] synthase: C3L23_05050.
- Pyruvate => (S)-2-Acetolactate. (S)-2-Acetolactate + CO2 <=> 2 Pyruvate (R00226, EC 2.2.1.6). Catalysed by acetolactate synthase I/II/III large subunit: ilvB (C3L23_04180); acetolactate synthase I/III small subunit: C3L23_04185.
- (S)-2-Acetolactate => (R)-2,3-Dihydroxy-3-methylbutanoate. (R)-2,3-Dihydroxy-3-methylbutanoate + NADP+ <=> (S)-2-Acetolactate + NADPH + H+ (R04439, EC 1.1.1.86). Catalysed by ketol-acid reductoisomerase: C3L23_05895.
- (R)-2,3-Dihydroxy-3-methylbutanoate => 3-Methyl-2-oxobutanoic acid. (R)-2,3-Dihydroxy-3-methylbutanoate <=> 3-Methyl-2-oxobutanoic acid + H2O (R04441, EC 4.2.1.9). Catalysed by dihydroxy-acid dehydratase: ilvD (C3L23_09130).
- Pantetheine => Pantetheine 4'-phosphate. ATP + Pantetheine <=> ADP + Pantetheine 4'-phosphate (R02971, EC 2.7.1.33). Catalysed by type III pantothenate kinase: C3L23_03220.
- N-((R)-Pantothenoyl)-L-cysteine => (R)-4'-Phosphopantothenoyl-L-cysteine. ATP + N-((R)-Pantothenoyl)-L-cysteine <=> ADP + (R)-4'-Phosphopantothenoyl-L-cysteine (R04391, EC 2.7.1.33). Catalysed by type III pantothenate kinase: C3L23_03220.

Modules complete in this genome
- Valine/isoleucine biosynthesis, pyruvate => valine / 2-oxobutanoate => isoleucine (M00019)
- Pantothenate biosynthesis, valine/L-aspartate => pantothenate (M00119)
- Coenzyme A biosynthesis, pantothenate => CoA (M00120)
